Target: Jade3
Organism: Mus musculus (translated from human by orthology)
Evidence: text mining, prediction, high-throughput screens or automatic expansion of pathway diagrams; not curated as such by hand
Identifier: Q6IE82
Protein name: Protein Jade-3

Text-mined or predicted regulation:
- Cdk2 (Cyclin-dependent kinase 2) acts on Jade3 [NetworKIN; PMID 17570479]
- Mapk9 (Mitogen-activated protein kinase 9) acts on Jade3 [NetworKIN; PMID 17570479]
- Transcription factors without a cited paper, each regulates transcription of Jade3: Cebpa, Ctcf, E2f4, Egr1, Fos, Foxa1, Hnf4a, Stat1, Tfap2c, Tp53 [PAZAR, DoRothEA confidence D]; E2f1 [ENCODE-proximal, PAZAR, DoRothEA confidence D]